Glycine cleavage in Fervidicoccus fontis Kam940

Genome GCF_000258425.1 (Crenarchaeota); 5 of 5 orthologous groups present.

- GcvP1, Glycine cleavage system protein P (pyridoxal-binding), N-terminal domain (COG0403; EC 1.4.4.2): FFONT_RS01865 (WP_014557520.1, 452 aa)
  N(6)-[(R)-lipoyl]-L-lysyl-[glycine-cleavage complex H protein] + glycine + H(+) = N(6)-[(R)-S(8)-aminomethyldihydrolipoyl]-L-lysyl-[glycine-cleavage complex H protein] + CO2
- GcvP2, Glycine cleavage system protein P (pyridoxal-binding), C-terminal domain (COG1003; EC 1.4.4.2): FFONT_RS01870 (WP_014557522.1, 445 aa)
  N(6)-[(R)-lipoyl]-L-lysyl-[glycine-cleavage complex H protein] + glycine + H(+) = N(6)-[(R)-S(8)-aminomethyldihydrolipoyl]-L-lysyl-[glycine-cleavage complex H protein] + CO2
- GcvT, Glycine cleavage system protein T (aminomethyltransferase) (COG0404; EC 2.1.2.10): FFONT_RS01910 (WP_014557530.1, 371 aa)
  N(6)-[(R)-S(8)-aminomethyldihydrolipoyl]-L-lysyl-[protein] + (6S)-5,6,7,8-tetrahydrofolate = N(6)-[(R)-dihydrolipoyl]-L-lysyl-[protein] + (6R)-5,10-methylene-5,6,7,8-tetrahydrofolate + NH4(+)
- GcvH, Glycine cleavage system protein H (lipoate-binding) (COG0509): FFONT_RS01920 (WP_014557532.1, 137 aa)
- Lpd, Dihydrolipoyl dehydrogenase (COG1249; EC 1.8.1.4): FFONT_RS04395 (WP_211206216.1, 461 aa)
  N(6)-[(R)-dihydrolipoyl]-L-lysyl-[protein] + NAD(+) = N(6)-[(R)-lipoyl]-L-lysyl-[protein] + NADH + H(+)
